Cidec
Organism: Mus musculus (translated from human by orthology)
Identifier: P56198
Protein name: Lipid transferase CIDEC

Regulation collected from pathway and interaction resources:
1. Ppara (Peroxisome proliferator-activated receptor alpha) activates Cidec [SPIKE; PMID 20813756]
2. Ar (Androgen receptor) regulates transcription of Cidec [HTRIdb; PMID 20610535]
3. Creb1 (Cyclic AMP-responsive element-binding protein 1) induces transcription of Cidec [ExTRI, NTNU.Curated; PMID 23220584]